# External stimuli response > temperature > heat response > organellar chaperone (Clp-p/Clp-m)

Organism: Oryza alta
Source: MapMan bin assignment (PLAZA 5.0)

Genes assigned to this bin (3):
- GWHGAZTO016846
- GWHGAZTO068596
- GWHGAZTO074837

Identifier: 26.4.2.4
Parent bin: External stimuli response > temperature > heat response
